Riboflavin metabolism - Streptomyces lavendulae subsp. lavendulae
KEGG pathway slx00740
Organism: Streptomyces lavendulae subsp. lavendulae (Prokaryotes > Bacteria > Actinomycetota > Streptomyces)
Genes are placed on KEGG's reference pathway by orthology. The organism may not use every step.
Class: Metabolism > Metabolism of cofactors and vitamins

Riboflavin biosynthesis, plants and bacteria, GTP => riboflavin/FMN/FAD (module M00125, partly present)
1) GTP => 2,5-Diamino-6-(5-phospho-D-ribosylamino)pyrimidin-4(3H)-one. GTP + 4 H2O <=> Formate + 2,5-Diamino-6-(5-phospho-D-ribosylamino)pyrimidin-4(3H)-one + 2 Orthophosphate (R00425, EC 3.5.4.25). Catalysed by 3,4-dihydroxy 2-butanone 4-phosphate synthase / GTP cyclohydrolase II: ribBA (SLAV_30505).
2) 2,5-Diamino-6-(5-phospho-D-ribosylamino)pyrimidin-4(3H)-one => 5-Amino-6-(5'-phosphoribosylamino)uracil. 2,5-Diamino-6-(5-phospho-D-ribosylamino)pyrimidin-4(3H)-one + H2O <=> 5-Amino-6-(5'-phosphoribosylamino)uracil + Ammonia (R03459, EC 3.5.4.26). Catalysed by diaminohydroxyphosphoribosylaminopyrimidine deaminase / 5-amino-6-(5-phosphoribosylamino)uracil reductase: ribD2 (SLAV_30490).
3) 5-Amino-6-(5'-phosphoribosylamino)uracil => 5-Amino-6-(5'-phospho-D-ribitylamino)uracil. 5-Amino-6-(5'-phospho-D-ribitylamino)uracil + NADP+ <=> 5-Amino-6-(5'-phosphoribosylamino)uracil + NADPH + H+ (R03458, EC 1.1.1.193). Catalysed by diaminohydroxyphosphoribosylaminopyrimidine deaminase / 5-amino-6-(5-phosphoribosylamino)uracil reductase: ribD2.
4) 5-Amino-6-(5'-phospho-D-ribitylamino)uracil => 5-Amino-6-(1-D-ribitylamino)uracil. Reaction R07280. No gene is listed for this step.
5) New starting compound: D-Ribulose 5-phosphate => L-3,4-Dihydroxybutan-2-one 4-phosphate. D-Ribulose 5-phosphate <=> L-3,4-Dihydroxybutan-2-one 4-phosphate + Formate (R07281, EC 4.1.99.12). Catalysed by 3,4-dihydroxy 2-butanone 4-phosphate synthase / GTP cyclohydrolase II: ribBA.
6) 5-Amino-6-(1-D-ribitylamino)uracil + L-3,4-Dihydroxybutan-2-one 4-phosphate => 6,7-Dimethyl-8-(D-ribityl)lumazine. 5-Amino-6-(1-D-ribitylamino)uracil + L-3,4-Dihydroxybutan-2-one 4-phosphate <=> 6,7-Dimethyl-8-(D-ribityl)lumazine + 2 H2O + Orthophosphate (R04457, EC 2.5.1.78). Catalysed by 6,7-dimethyl-8-ribityllumazine synthase: ribH (SLAV_30510).
7) 6,7-Dimethyl-8-(D-ribityl)lumazine => Riboflavin. 2 6,7-Dimethyl-8-(D-ribityl)lumazine <=> Riboflavin + 5-Amino-6-(1-D-ribitylamino)uracil (R00066, EC 2.5.1.9). Catalysed by riboflavin synthase: ribE (SLAV_30495).
8) Riboflavin => FMN. ATP + Riboflavin <=> ADP + FMN (R00549, EC 2.7.1.26). Catalysed by riboflavin kinase / FMN adenylyltransferase: ribF (SLAV_11330).
9) FMN => FAD. ATP + FMN <=> Diphosphate + FAD (R00161, EC 2.7.7.2). Catalysed by riboflavin kinase / FMN adenylyltransferase: ribF.

Further reactions
Dimethylallyl phosphate + Reduced FMN => Prenylated FMNH2. Dimethylallyl phosphate + Reduced FMN <=> Prenylated FMNH2 + Orthophosphate (R11225, EC 2.5.1.129). Catalysed by flavin prenyltransferase: SLAV_21760.
FMN => Reduced FMN. Reduced FMN + NADP+ <=> FMN + NADPH + H+ (R05706, EC 1.5.1.38). Catalysed by FMN reductase: ssuE (SLAV_10300), SLAV_36050.
